Staphylococcus xylosus ET2381

Carbohydrate-active enzymes of this genome, by CAZy family (locus or protein name [GenBank protein]).
Taxonomy ID: 1288
Lineage: cellular organisms; Bacteria; Bacillati; Bacillota; Bacilli; Caryophanales; Staphylococcaceae; Staphylococcus
Glycoside Hydrolases (GH) in 21 proteins; GlycosylTransferases (GT) in 28 proteins; Carbohydrate Esterases (CE) in 3 proteins; Carbohydrate-Binding Modules (CBM) in 5 proteins

GH1 (2): ACP270_09315 [XRY31356.1]; ACP270_11535 (AscB) [XRY31782.1]
GH2 (2): ACP270_09735 (UidA) [XRY31435.1]; ACP270_11430 [XRY31763.1]
GH3 (1): ACP270_09730 [XRY31434.1]
GH4 (1): ACP270_12690 [XRY32000.1]
GH13 (2): ACP270_13435 (TreC) [XRY32139.1]; ACP270_05235 [XRY33186.1]
GH25 (1): ACP270_12730 [XRY32008.1]
GH32 (1): ACP270_07495 [XRY31013.1]
GH73 (4): ACP270_08750 [XRY31248.1]; ACP270_02995 [XRY32755.1]; ACP270_06510 [XRY33434.1]; ACP270_13805 [XRY33615.1]
GH170 (1): ACP270_08795 [XRY31255.1]
GHnc (6): ACP270_02875 [XRY32731.1]; ACP270_11240 [XRY31728.1]; ACP270_09385 [XRY31370.1]; ACP270_07760 [XRY31061.1]; ACP270_11230 [XRY31726.1]; ACP270_10185 (AryK) [XRY31523.1]
GT1 (1): ACP270_12100 [XRY31887.1]
GT2 (11): ACP270_00935 [XRY32355.1]; ACP270_06610 [XRY33556.1]; ACP270_01260 [XRY32420.1]; ACP270_04540 [XRY33052.1]; ACP270_11310 (IcaA) [XRY33573.1]; ACP270_11580 [XRY31791.1]; ACP270_03495 (fragment) [XRY32852.1]; ACP270_10725 [XRY31628.1]; ACP270_11395 [XRY31756.1]; ACP270_09995 [XRY31487.1]; ACP270_04545 [XRY33053.1]
GT4 (4): ACP270_12330 [XRY31930.1]; ACP270_05035 (BshA) [XRY33148.1]; ACP270_09070 [XRY31308.1]; ACP270_13920 (GtfA) [XRY33639.1]
GT8 (1): ACP270_13915 (GtfB) [XRY33638.1]
GT26 (1): ACP270_00915 (TarA) [XRY32351.1]
GT28 (2): ACP270_02545 [XRY32670.1]; ACP270_04860 [XRY33115.1]
GT51 (3): ACP270_07125 (SgtB) [XRY33517.1]; ACP270_04995 [XRY33140.1]; ACP270_06310 [XRY33396.1]
GT119 (4): ACP270_06830 [XRY33489.1]; ACP270_07705 [XRY31050.1]; ACP270_03310 (FtsW) [XRY32816.1]; ACP270_12540 [XRY31970.1]
GTnc (1): ACP270_00230 [XRY32218.1]
CE4 (1): ACP270_11315 (IcaB) [XRY31741.1]
CE9 (1): ACP270_01245 (NagA) [XRY32417.1]
CEnc (1): ACP270_00270 [XRY32226.1]
CBM50 (1): ACP270_05135 (EbpS) [XRY33168.1]
CBM50+CBM50 (2): ACP270_01515 [XRY32471.1]; ACP270_01040 [XRY32376.1]
CBM50+CBM50+CBM50 (2): ACP270_12805 [XRY32021.1]; ACP270_13380 [XRY32129.1]